N(7)-methylguanine-tRNA biosynthesis in Dysgonomonas mossii DSM 22836

Class: tRNA modification. Proteins placed by automatic annotation (unreviewed entries).

Member: tRNA (guanine(46)-N(7))-methyltransferase (EC 2.1.1.33). Genes: trmB (HMPREF9456_02432, F8X2U0)
  guanosine(46) in tRNA + S-adenosyl-L-methionine = N(7)-methylguanosine(46) in tRNA + S-adenosyl-L-homocysteine [RHEA:42708]
